A KEGG organism pathway
Organism: Mycobacterium ulcerans (Prokaryotes > Bacteria > Actinomycetota > Mycobacterium)
Genes are placed on KEGG's reference pathway by orthology. The organism may not use every step.

Genes
* mfd (MUL_4634): transcription-repair coupling factor Mfd (TrcF) [K03723; EC 5.6.2.4]
* uvrA (MUL_1622): excinuclease ABC (subunit A-DNA-binding ATPase) UvrA [K03701]
* uvrB (MUL_1616): excinuclease ABC (subunit B-helicase) UvrB [K03702]
* uvrC (MUL_1814): excinuclease ABC (subunit c-nuclease) UvrC [K03703]
* uvrD1 (MUL_4723): ATP-dependent DNA helicase II UvrD1 [K03657; EC 5.6.2.4]
* uvrD2 (MUL_2512): ATP-dependent DNA helicase II UvrD2 [K03657; EC 5.6.2.4]
* MUL_2520: ATP-dependent DNA helicase [K03657; EC 5.6.2.4]
* polA (MUL_1611): DNA polymerase I PolA [K02335; EC 2.7.7.7]
* ligA (MUL_1933): DNA ligase [NAD dependent] LigA [K01972; EC 6.5.1.2]
* ercc3 (MUL_0289): DNA helicase Ercc3 [K10843; EC 5.6.2.4]

This pathway is Nucleotide excision repair - Mycobacterium ulcerans.
KEGG pathway mul03420
Class: Genetic Information Processing > Replication and repair

Nucleotide excision repair (NER) is a mechanism to recognize and repair bulky DNA damage caused by compounds, environmental carcinogens, and exposure to UV-light. In humans hereditary defects in the NER pathway are linked to at least three diseases: xeroderma pigmentosum (XP), Cockayne syndrome (CS), and trichothiodystrophy (TTD). The repair of damaged DNA involves at least 30 polypeptides within two different sub-pathways of NER known as transcription-coupled repair (TCR-NER) and global genome repair (GGR-NER). TCR refers to the expedited repair of lesions located in the actively transcribed strand of genes by RNA polymerase II (RNAP II). In GGR-NER the first step of damage recognition involves XPC-hHR23B complex together with XPE complex (in prokaryotes, uvrAB complex). The following steps of GGR-NER and TCR-NER are similar.

Related pathways
* RNA polymerase
